Organism: Paenarthrobacter aurescens TC1. Proteins placed by automatic annotation (unreviewed entries).

Sub-pathway: IMP from 5-formamido-1-(5-phospho-D-ribosyl)imidazole-4-carboxamide
Step 1 of 1: IMP cyclohydrolase (EC 3.5.4.10); phosphoribosylaminoimidazolecarboxamide formyltransferase (EC 2.1.2.3). Genes: purH (AAur_1198, A1R422)
  IMP + H2O = 5-formamido-1-(5-phospho-D-ribosyl)imidazole-4-carboxamide [RHEA:18445]
  (6R)-10-formyltetrahydrofolate + 5-amino-1-(5-phospho-beta-D-ribosyl)imidazole-4-carboxamide = 5-formamido-1-(5-phospho-D-ribosyl)imidazole-4-carboxamide + (6S)-5,6,7,8-tetrahydrofolate [RHEA:22192]

Sub-pathway: N(1)-(5-phospho-D-ribosyl)glycinamide from 5-phospho-alpha-D-ribose 1-diphosphate
Step 1 of 2: amidophosphoribosyltransferase (EC 2.4.2.14). Genes: purF (AAur_3525, A1RAF6)
  5-phospho-beta-D-ribosylamine + L-glutamate + diphosphate = 5-phospho-alpha-D-ribose 1-diphosphate + L-glutamine + H2O [RHEA:14905]
Step 2 of 2: phosphoribosylamine--glycine ligase (EC 6.3.4.13). Genes: purD (AAur_3384, A1RA17)
  5-phospho-beta-D-ribosylamine + glycine + ATP = N(1)-(5-phospho-beta-D-ribosyl)glycinamide + ADP + phosphate + H(+) [RHEA:17453]

Sub-pathway: N(2)-formyl-N(1)-(5-phospho-D-ribosyl)glycinamide from N(1)-(5-phospho-D-ribosyl)glycinamide (10-formyl THF route)
Step 1 of 1: phosphoribosylglycinamide formyltransferase 1 (EC 2.1.2.2). Genes: purN (AAur_1193, A1R417)
  N(1)-(5-phospho-beta-D-ribosyl)glycinamide + (6R)-10-formyltetrahydrofolate = N(2)-formyl-N(1)-(5-phospho-beta-D-ribosyl)glycinamide + (6S)-5,6,7,8-tetrahydrofolate + H(+) [RHEA:15053]

Sub-pathway: 5-amino-1-(5-phospho-D-ribosyl)imidazole from N(2)-formyl-N(1)-(5-phospho-D-ribosyl)glycinamide
Step 1 of 2: phosphoribosylformylglycinamidine synthase (EC 6.3.5.3). Genes: purL (AAur_0629, A1R2H3), purS (AAur_0631, A1R2H5)
  N(2)-formyl-N(1)-(5-phospho-beta-D-ribosyl)glycinamide + L-glutamine + ATP + H2O = 2-formamido-N(1)-(5-O-phospho-beta-D-ribosyl)acetamidine + L-glutamate + ADP + phosphate + H(+) [RHEA:17129]
Step 1 of 2: phosphoribosylformylglycinamidine synthase (EC 6.3.5.3); glutaminase (EC 3.5.1.2). Genes: purQ (AAur_0630, A1R2H4)
  N(2)-formyl-N(1)-(5-phospho-beta-D-ribosyl)glycinamide + L-glutamine + ATP + H2O = 2-formamido-N(1)-(5-O-phospho-beta-D-ribosyl)acetamidine + L-glutamate + ADP + phosphate + H(+) [RHEA:17129]
  L-glutamine + H2O = L-glutamate + NH4(+) [RHEA:15889]
Step 2 of 2: phosphoribosylformylglycinamidine cyclo-ligase (EC 6.3.3.1). Genes: purM (AAur_3526, A1RAF7)
  2-formamido-N(1)-(5-O-phospho-beta-D-ribosyl)acetamidine + ATP = 5-amino-1-(5-phospho-beta-D-ribosyl)imidazole + ADP + phosphate + H(+) [RHEA:23032]

Sub-pathway: 5-amino-1-(5-phospho-D-ribosyl)imidazole-4-carboxylate from 5-amino-1-(5-phospho-D-ribosyl)imidazole (N5-CAIR route)
Step 1 of 2: 5-(carboxyamino)imidazole ribonucleotide synthase (EC 6.3.4.18). Genes: purK (AAur_1307, A1R4C7)
  5-amino-1-(5-phospho-beta-D-ribosyl)imidazole + hydrogencarbonate + ATP = 5-carboxyamino-1-(5-phospho-D-ribosyl)imidazole + ADP + phosphate + 2 H(+) [RHEA:19317]
Step 2 of 2: 5-(carboxyamino)imidazole ribonucleotide mutase (EC 5.4.99.18). Genes: purE (AAur_1306, A1R4C6)
  5-carboxyamino-1-(5-phospho-D-ribosyl)imidazole + H(+) = 5-amino-1-(5-phospho-D-ribosyl)imidazole-4-carboxylate [RHEA:13193]

Sub-pathway: 5-amino-1-(5-phospho-D-ribosyl)imidazole-4-carboxamide from 5-amino-1-(5-phospho-D-ribosyl)imidazole-4-carboxylate
Step 1 of 2: phosphoribosylaminoimidazolesuccinocarboxamide synthase (EC 6.3.2.6). Genes: purC (AAur_3383, A1RA16)
  5-amino-1-(5-phospho-D-ribosyl)imidazole-4-carboxylate + L-aspartate + ATP = (2S)-2-[5-amino-1-(5-phospho-beta-D-ribosyl)imidazole-4-carboxamido]succinate + ADP + phosphate + 2 H(+) [RHEA:22628]
Step 2 of 2: adenylosuccinate lyase (EC 4.3.2.2). Genes: purB (AAur_3897, A1RBG2)
  N(6)-(1,2-dicarboxyethyl)-AMP = fumarate + AMP [RHEA:16853]
  (2S)-2-[5-amino-1-(5-phospho-beta-D-ribosyl)imidazole-4-carboxamido]succinate = 5-amino-1-(5-phospho-beta-D-ribosyl)imidazole-4-carboxamide + fumarate [RHEA:23920]

Sub-pathway: formate from 10-formyl-5,6,7,8-tetrahydrofolate
Step 1 of 1: formyltetrahydrofolate deformylase (EC 3.5.1.10). Genes: purU (AAur_0485, A1R231), purU (AAur_1226, A1R449), purU (AAur_3831, A1RB98)
  (6R)-10-formyltetrahydrofolate + H2O = (6S)-5,6,7,8-tetrahydrofolate + formate + H(+) [RHEA:19833]

Pathway: IMP biosynthesis via de novo pathway (purine metabolism) in Paenarthrobacter aurescens TC1.
